Hydrogen sulfide biosynthesis in Acetobacter syzygii

Class: Sulfur metabolism. Proteins placed by automatic annotation (unreviewed entries).

Sub-pathway: sulfite from sulfate
Step 1 of 3: sulfate adenylyltransferase (EC 2.7.7.4); adenylyl-sulfate kinase (EC 2.7.1.25). Genes: cysC (B9K05_03655, A0A270BTK4)
  sulfate + ATP + H(+) = adenosine 5'-phosphosulfate + diphosphate [RHEA:18133]
  adenosine 5'-phosphosulfate + ATP = 3'-phosphoadenylyl sulfate + ADP + H(+) [RHEA:24152]
